Fatty acid biosynthesis in Glaucidium brasilianum

Class: Lipid metabolism. Proteins placed by automatic annotation (unreviewed entries).

Member: 3-hydroxyacyl-[acyl-carrier-protein] dehydratase (EC 4.2.1.59); 3-oxoacyl-[acyl-carrier-protein] reductase (EC 1.1.1.100); beta-ketoacyl-[acyl-carrier-protein] synthase I (EC 2.3.1.41); [acyl-carrier-protein] S-malonyltransferase (EC 2.3.1.39); enoyl-[acyl-carrier-protein] reductase (NADPH, Re-specific) (EC 1.3.1.39); enoyl-[acyl-carrier-protein] reductase (EC 1.3.1.104); oleoyl-[acyl-carrier-protein] hydrolase (EC 3.1.2.14); [acyl-carrier-protein] S-acetyltransferase (EC 2.3.1.38). Genes: Fasn (GLABRA_R14953, A0A7L0SA08)
  a (3R)-hydroxyacyl-[ACP] = a (2E)-enoyl-[ACP] + H2O [RHEA:13097]
  (3R)-hydroxydecanoyl-[ACP] = (2E)-decenoyl-[ACP] + H2O [RHEA:41860]
  a (3R)-hydroxyacyl-[ACP] + NADP(+) = a 3-oxoacyl-[ACP] + NADPH + H(+) [RHEA:17397]
  a fatty acyl-[ACP] + malonyl-[ACP] + H(+) = a 3-oxoacyl-[ACP] + holo-[ACP] + CO2 [RHEA:22836]
  holo-[ACP] + malonyl-CoA = malonyl-[ACP] + CoA [RHEA:41792]
  octanoyl-[ACP] + malonyl-[ACP] + H(+) = 3-oxodecanoyl-[ACP] + holo-[ACP] + CO2 [RHEA:41852]
  dodecanoyl-[ACP] + malonyl-[ACP] + H(+) = 3-oxotetradecanoyl-[ACP] + holo-[ACP] + CO2 [RHEA:41884]
  decanoyl-[ACP] + malonyl-[ACP] + H(+) = 3-oxododecanoyl-[ACP] + holo-[ACP] + CO2 [RHEA:41868]
  hexanoyl-[ACP] + malonyl-[ACP] + H(+) = 3-oxooctanoyl-[ACP] + holo-[ACP] + CO2 [RHEA:41836]
  tetradecanoyl-[ACP] + malonyl-[ACP] + H(+) = 3-oxohexadecanoyl-[ACP] + holo-[ACP] + CO2 [RHEA:41900]
  butanoyl-[ACP] + malonyl-[ACP] + H(+) = 3-oxohexanoyl-[ACP] + holo-[ACP] + CO2 [RHEA:41820]
  a 2,3-saturated acyl-[ACP] + NADP(+) = a (2E)-enoyl-[ACP] + NADPH + H(+) [RHEA:22564]
  (3R)-hydroxyhexadecanoyl-[ACP] = (2E)-hexadecenoyl-[ACP] + H2O [RHEA:41908]
  3-oxobutanoyl-[ACP] + NADPH + H(+) = (3R)-hydroxybutanoyl-[ACP] + NADP(+) [RHEA:41804]
  3-oxohexadecanoyl-[ACP] + NADPH + H(+) = (3R)-hydroxyhexadecanoyl-[ACP] + NADP(+) [RHEA:41904]
  (3R)-hydroxyoctanoyl-[ACP] = (2E)-octenoyl-[ACP] + H2O [RHEA:41844]
  (3R)-hydroxydodecanoyl-[ACP] = (2E)-dodecenoyl-[ACP] + H2O [RHEA:41876]
  (2E)-butenoyl-[ACP] + NADPH + H(+) = butanoyl-[ACP] + NADP(+) [RHEA:41812]
  (3R)-hydroxybutanoyl-[ACP] = (2E)-butenoyl-[ACP] + H2O [RHEA:41808]
  3-oxohexanoyl-[ACP] + NADPH + H(+) = (3R)-hydroxyhexanoyl-[ACP] + NADP(+) [RHEA:41824]
  hexadecanoyl-[ACP] + malonyl-[ACP] + H(+) = 3-oxooctadecanoyl-[ACP] + holo-[ACP] + CO2 [RHEA:41916]
  (3R)-hydroxytetradecanoyl-[ACP] = (2E)-tetradecenoyl-[ACP] + H2O [RHEA:41892]
  3-oxooctanoyl-[ACP] + NADPH + H(+) = (3R)-hydroxyoctanoyl-[ACP] + NADP(+) [RHEA:41840]
  (3R)-hydroxyhexanoyl-[ACP] = (2E)-hexenoyl-[ACP] + H2O [RHEA:41828]
  3-oxodecanoyl-[ACP] + NADPH + H(+) = (3R)-hydroxydecanoyl-[ACP] + NADP(+) [RHEA:41856]
  3-oxododecanoyl-[ACP] + NADPH + H(+) = (3R)-hydroxydodecanoyl-[ACP] + NADP(+) [RHEA:41872]
  (2E)-tetradecenoyl-[ACP] + NADPH + H(+) = tetradecanoyl-[ACP] + NADP(+) [RHEA:41896]
  (2E)-decenoyl-[ACP] + NADPH + H(+) = decanoyl-[ACP] + NADP(+) [RHEA:41864]
  (2E)-dodecenoyl-[ACP] + NADPH + H(+) = dodecanoyl-[ACP] + NADP(+) [RHEA:41880]
  acetyl-[ACP] + malonyl-[ACP] + H(+) = 3-oxobutanoyl-[ACP] + holo-[ACP] + CO2 [RHEA:41800]
  3-oxotetradecanoyl-[ACP] + NADPH + H(+) = (3R)-hydroxytetradecanoyl-[ACP] + NADP(+) [RHEA:41888]
  (2E)-octenoyl-[ACP] + NADPH + H(+) = octanoyl-[ACP] + NADP(+) [RHEA:41848]
  (3R)-hydroxyoctadecanoyl-[ACP] = (2E)-octadecenoyl-[ACP] + H2O [RHEA:41924]
  (2E)-hexenoyl-[ACP] + NADPH + H(+) = hexanoyl-[ACP] + NADP(+) [RHEA:41832]
  (2E)-hexadecenoyl-[ACP] + NADPH + H(+) = hexadecanoyl-[ACP] + NADP(+) [RHEA:41912]
  hexadecanoyl-[ACP] + H2O = hexadecanoate + holo-[ACP] + H(+) [RHEA:41932]
  holo-[ACP] + acetyl-CoA = acetyl-[ACP] + CoA [RHEA:41788]
  (2E)-octadecenoyl-[ACP] + NADPH + H(+) = octadecanoyl-[ACP] + NADP(+) [RHEA:41928]
  tetradecanoyl-[ACP] + H2O = tetradecanoate + holo-[ACP] + H(+) [RHEA:30123]
  3-oxooctadecanoyl-[ACP] + NADPH + H(+) = (3R)-hydroxyoctadecanoyl-[ACP] + NADP(+) [RHEA:41920]
Member: [acyl-carrier-protein] S-malonyltransferase (EC 2.3.1.39). Genes: Mcat (GLABRA_R11173, A0A7L0RXK7)
  holo-[ACP] + malonyl-CoA = malonyl-[ACP] + CoA [RHEA:41792]
Member: very-long-chain (3R)-3-hydroxyacyl-CoA dehydratase (EC 4.2.1.134). Genes: Hacd1 (GLABRA_R04923, A0A7L0RGL4), Hacd2 (GLABRA_R05156, A0A7L0RL41), Hacd3 (GLABRA_R07595, A0A7L0RLA9)
  a very-long-chain (3R)-3-hydroxyacyl-CoA = a very-long-chain (2E)-enoyl-CoA + H2O [RHEA:45812]
  (3R)-hydroxyhexadecanoyl-CoA = (2E)-hexadecenoyl-CoA + H2O [RHEA:39159]
